Organism: Geodermatophilus dictyosporus. Proteins placed by automatic annotation (unreviewed entries).

Sub-pathway: dUMP from dCTP
Step 1 of 1: dCTP deaminase (dUMP-forming) (EC 3.5.4.30). Genes: dcd (SAMN05660464_0463, A0A1I5V0E7)
  dCTP + 2 H2O = dUMP + NH4(+) + diphosphate [RHEA:19205]

Sub-pathway: dUMP from dCTP (dUTP route)
Step 2 of 2: dUTP diphosphatase (EC 3.6.1.23). Genes: dut (SAMN05660464_3362, A0A1I5QX27)
  dUTP + H2O = dUMP + diphosphate + H(+) [RHEA:10248]

Pathway: dUMP biosynthesis (pyrimidine metabolism) in Geodermatophilus dictyosporus.
